Organism: Physcomitrium patens
Source: MapMan bin assignment (MapMan store resource 542)

Genes assigned to this bin (1):
- pp3c9_4070v3.1

MapMan bin: Coenzyme metabolism > chlorophyll metabolism > chlorophyll catabolism > chlorophyll b reductase complex > component NYC1
Identifier: 7.13.2.4.1
Parent bin: Coenzyme metabolism > chlorophyll metabolism > chlorophyll catabolism > chlorophyll b reductase complex
